Sterol biosynthesis in Panicum miliaceum

Class: Steroid biosynthesis. Proteins placed by automatic annotation (unreviewed entries).

Member: 24-methylenesterol C-methyltransferase (EC 2.1.1.143). Genes: C2845_PM02G38240 (A0A3L6SFX0), C2845_PM01G02270 (A0A3L6TIZ4)
  24-methylidenelophenol + S-adenosyl-L-methionine = (Z)-24-ethylidenelophenol + S-adenosyl-L-homocysteine + H(+) [RHEA:21044]
Other members. Genes: C2845_PM04G05640 (A0A3L6QMI8), C2845_PM03G23450 (A0A3L6T4T5)
